Aminoacyl-tRNA synthetases in Limnoraphis sp. WC205

Genome GCA_022184905.1 (Cyanobacteriota); 22 of 26 orthologous groups present.

- AlaS, Alanyl-tRNA synthetase (COG0013; EC 6.1.1.7): KA714_02150 (MCG5056831.1, 900 aa)
- AsnS, Aspartyl/asparaginyl-tRNA synthetase (COG0017; EC 6.1.1.22): KA714_13975 (MCG5059051.1, 463 aa)
- ArgS, Arginyl-tRNA synthetase (COG0018; EC 6.1.1.19): KA714_17910 (MCG5059802.1, 585 aa), KA714_28480 (MCG5061793.1, 317 aa)
- AspS, Aspartyl-tRNA synthetase (COG0173; EC 6.1.1.12): KA714_24575 (MCG5061060.1, 599 aa)
- CysS, Cysteinyl-tRNA synthetase (COG0215; EC 6.1.1.16): KA714_00030 (MCG5056447.1, 482 aa)
- GatA, Asp-tRNAAsn/Glu-tRNAGln amidotransferase A subunit or related amidase (COG0154; EC 6.3.5.7): KA714_01635 (MCG5056737.1, 466 aa), KA714_07995 (MCG5057940.1, 460 aa), KA714_22305 (MCG5060632.1, 465 aa), KA714_28660 (MCG5061828.1, 485 aa)
- GatB, Asp-tRNAAsn/Glu-tRNAGln amidotransferase B subunit (COG0064): KA714_05290 (MCG5057417.1, 495 aa)
- GatC, Asp-tRNAAsn/Glu-tRNAGln amidotransferase C subunit (COG0721): KA714_26985 (MCG5061510.1, 96 aa)
- GlyS, Glycyl-tRNA synthetase beta subunit (COG0751; EC 6.1.1.14): KA714_19595 (MCG5060115.1, 716 aa)
- GlyQ, Glycyl-tRNA synthetase alpha subunit (COG0752; EC 6.1.1.14): KA714_22445 (MCG5060659.1, 290 aa)
- HisS, Histidyl-tRNA synthetase (COG0124; EC 6.1.1.21): KA714_18710 (MCG5059957.1, 426 aa)
- IleS, Isoleucyl-tRNA synthetase (COG0060; EC 6.1.1.5): KA714_10350 (MCG5058377.1, 962 aa)
- LeuS, Leucyl-tRNA synthetase (COG0495; EC 6.1.1.4): KA714_19640 (MCG5060124.1, 858 aa)
- MetG, Methionyl-tRNA synthetase (COG0143; EC 6.1.1.10): KA714_29730 (MCG5062032.1, 534 aa)
- PheS, Phenylalanyl-tRNA synthetase alpha subunit (COG0016; EC 6.1.1.20): KA714_28525 (MCG5061802.1, 330 aa)
- PheT, Phenylalanyl-tRNA synthetase beta subunit (COG0072; EC 6.1.1.20): KA714_03265 (MCG5057037.1, 818 aa)
- ProS, Prolyl-tRNA synthetase (COG0442; EC 6.1.1.15): KA714_02050 (MCG5056813.1, 604 aa)
- SerS, Seryl-tRNA synthetase (COG0172; EC 6.1.1.11): KA714_15975 (MCG5059430.1, 429 aa)
- TrpS, Tryptophanyl-tRNA synthetase (COG0180; EC 6.1.1.2): KA714_09400 (MCG5058197.1, 336 aa)
- TyrS, Tyrosyl-tRNA synthetase (COG0162; EC 6.1.1.1): KA714_24130 (MCG5060976.1, 416 aa)
- ThrS, Threonyl-tRNA synthetase (COG0441; EC 6.1.1.3): KA714_08800 (MCG5058082.1, 608 aa)
- ValS, Valyl-tRNA synthetase (COG0525; EC 6.1.1.9): KA714_19420 (MCG5060082.1, 912 aa)
Not found in this genome: GRS1 (COG0423), LysU (COG1190), LysS (COG1384), SepRS (COG2024)
